EMBL GEMs Streptomyces aurantiacus NRRL ISP 5412: Purine metabolism
Organism: Streptomyces aurantiacus NRRL ISP 5412
3 reactions and 3 genes.
The model file names no subsystems; reactions are grouped by the subsystem or pathway that their identifiers have in BiGG, VMH, KEGG or MetaCyc, so a group may be only a fragment of its pathway.

1. Allantoin transport in via proton symport
   Allantoin [extracellular space] + H+ [extracellular space] <-> Allantoin [cytosol] + H+ [cytosol]
   Genes: WP_055511845.1 or WP_079104049.1

2. Deoxyguanosine kinase, EC 2.7.1.113, 2.7.1.145, 2.7.1.74
   ATP + Deoxyguanosine -> ADP + DGMP + H+  (cytosol)

3. Nucleoside diphosphate kinase  ATPIDP, EC 2.7.4.6
   ATP + IDP -> ADP + ITP  (cytosol)
   Genes: WP_055509959.1